# IL-17 signaling pathway - Molossus molossus (Pallas's mastiff bat)
KEGG pathway mmf04657
Organism: Molossus molossus (Pallas's mastiff bat) (Eukaryotes > Animals > Mammals > Chiroptera)
Genes are placed on KEGG's reference pathway by orthology. The organism may not use every step.
Class: Organismal Systems > Immune system

[Interactions and regulation (reference wiring, genes placed by orthology)]
  IL25 activates the complex of IL17RA + IL17RB.
  The complex of IL17RA + IL17RB activates TRADD and the complex of TRAF6 + TRAF3IP2.
  TRADD activates FADD.
  FADD activates CASP3/CASP8.
  The complex of TRAF6 + TRAF3IP2 indirectly activates NFKB1/RELA and FOS group (FOS, FOSB, JUN, JUND, FOSL1).
  FOS group induces expression of IL4, IL5, IL13, CCL17 and 118634641 [CCL11].
  NFKB1/RELA induces expression of IL4, IL5, IL13, CCL17 and 118634641 [CCL11].
  TRAF3IP2 activates IL17A and IL17RA.
  IL17A activates the complex of IL17RA + IL17RC.
  The complex of IL17RA + IL17RC indirectly activates MAPK1/MAPK3 and GSK3B.
  The complex of IL17RA + IL17RC binds TRAF3IP2.
  TRAF3IP2 activates the complex of TRAF5 + TRAF2.
  TRAF3IP2 activates TRAF6 by ubiquitination.
  TRAF6 activates the complex of MAP3K7 + TAB3 + TAB2 and CEBPB.
  TRAF6 indirectly activates MAPK13 group (MAPK13, MAPK14, MAPK12, MAPK11, MAPK9, MAPK8, MAPK10, MAPK1, MAPK3, MAPK4, MAPK6, MAPK7, MAPK15, 118621676 [MAPK4_6]).
  The complex of MAP3K7 + TAB3 + TAB2 activates the complex of IKBKB + CHUK + IKBKG by phosphorylation.
  The complex of IKBKB + CHUK + IKBKG phosphorylates NFKBIA.
  MAPK13 group activates FOS group.
  FOS group induces expression of 118626364 [CXCL1_2_3]/118643206 [CXCL1_2_3]/118643274 [CXCL1_2_3], CXCL5, CXCL8/118626319 [IL8]/118636257 [IL8], CXCL10, 118634634 [CCL2], CCL20, IL6, TNF, PTGS2, CSF3, CSF2, MUC5B/MUC5AC, 118637947 [S100A7]/118637972 [S100A7], S100A8, S100A9, LCN2, MMP1, 118628226 [MMP3], MMP9 and MMP13.
  CEBPB induces expression of 118626364 [CXCL1_2_3]/118643206 [CXCL1_2_3]/118643274 [CXCL1_2_3], CXCL5, CXCL8/118626319 [IL8]/118636257 [IL8], CXCL10, 118634634 [CCL2], CCL20, IL6, TNF, PTGS2, CSF3, CSF2, MUC5B/MUC5AC, 118637947 [S100A7]/118637972 [S100A7], S100A8, S100A9, LCN2, MMP1, 118628226 [MMP3], MMP9 and MMP13.
  The complex of TRAF5 + TRAF2 activates ELAVL1.
  The complex of TRAF5 + TRAF2 inhibits SRSF1.
  GSK3B inhibits CEBPB by phosphorylation.
  MAPK1/MAPK3 inhibits CEBPB by phosphorylation.
  TRAF3 inhibits the complex of IL17RA + IL17RC.
  The complex of TNFAIP3 + ANAPC5 inhibits TRAF6.
  The complex of TNFAIP3 + ANAPC5 binds the complex of IL17RA + IL17RC.
  TBK1 inhibits TRAF3IP2 by phosphorylation.
  NFKB1/RELA induces expression of 118626364 [CXCL1_2_3]/118643206 [CXCL1_2_3]/118643274 [CXCL1_2_3], CXCL5, CXCL8/118626319 [IL8]/118636257 [IL8], CXCL10, 118634634 [CCL2], CCL20, IL6, TNF, PTGS2, CSF3, CSF2, MUC5B/MUC5AC, 118637947 [S100A7]/118637972 [S100A7], S100A8, S100A9, LCN2, MMP1, 118628226 [MMP3], MMP9 and MMP13.
  NFKB1/RELA dissociates from NFKBIA.
  IL17F activates the complex of IL17RA + IL17RC.
  TRAF4 inhibits TRAF3IP2.
  IKBKE activates TRAF3IP2 by phosphorylation.
  USP25 inhibits TRAF6 and the complex of TRAF5 + TRAF2.
  IL17C activates the complex of IL17RA + IL17RE.
  The complex of IL17RA + IL17RE activates the complex of TRAF6 + TRAF3IP2.
  The complex of TRAF6 + TRAF3IP2 indirectly activates NFKB1/RELA and FOS group.
  FOS group induces expression of IL1B and IFNG.
  NFKB1/RELA induces expression of IL1B and IFNG.
  IL17B activates IL17RB.
  IL17RB activates the complex of TRAF6 + TRAF3IP2.
  The complex of TRAF6 + TRAF3IP2 indirectly activates NFKB1/RELA and FOS group.

[Genes]
  MMP1 (118627979): interstitial collagenase [K01388; EC 3.4.24.7]
  118628226: stromelysin-1-like [K01394; EC 3.4.24.17]
  MMP9 (118618723): matrix metalloproteinase-9 [K01403; EC 3.4.24.35]
  CASP3 (118622705): caspase-3 isoform X1 [K02187; EC 3.4.22.56]
  FADD (118628258): FAS-associated death domain protein [K02373]
  NFKB1 (118624789): nuclear factor NF-kappa-B p105 subunit isoform X1 [K02580]
  GSK3B (118617870): glycogen synthase kinase-3 beta isoform X1 [K03083; EC 2.7.11.26]
  TNF (118621647): tumor necrosis factor [K03156]
  TRADD (118639212): tumor necrosis factor receptor type 1-associated DEATH domain protein isoform X1 [K03171]
  TRAF2 (118629846): TNF receptor-associated factor 2 isoform X1 [K03173; EC 2.3.2.27]
  TRAF3 (118633499): TNF receptor-associated factor 3 isoform X1 [K03174]
  TRAF6 (118628151): TNF receptor-associated factor 6 isoform X1 [K03175; EC 2.3.2.27]
  ANAPC5 (118640200): LOW QUALITY PROTEIN: anaphase-promoting complex subunit 5 [K03352]
  HSP90AB1 (118621022): heat shock protein HSP 90-beta [K04079]
  118627838: LOW QUALITY PROTEIN: heat shock protein HSP 90-beta-like [K04079]
  118634876: LOW QUALITY PROTEIN: heat shock protein HSP 90-beta-like [K04079]
  118635330: LOW QUALITY PROTEIN: heat shock protein HSP 90-beta-like [K04079]
  HSP90AA1 (118637063): heat shock protein HSP 90-alpha [K04079]
  118637778: LOW QUALITY PROTEIN: heat shock protein HSP 90-beta-like [K04079]
  MAPK1 (118640210): mitogen-activated protein kinase 1 [K04371; EC 2.7.11.24]
  MAPK3 (118642307): mitogen-activated protein kinase 3 isoform X1 [K04371; EC 2.7.11.24]
  FOS (118618599): proto-oncogene c-Fos [K04379]
  CASP8 (118625346): caspase-8 [K04398; EC 3.4.22.61]
  TAB2 (118620813): TGF-beta-activated kinase 1 and MAP3K7-binding protein 2 [K04404]
  MAP3K7 (118621083): mitogen-activated protein kinase kinase kinase 7 isoform X1 [K04427; EC 2.7.11.25]
  MAPK9 (118615122): mitogen-activated protein kinase 9 isoform X1 [K04440; EC 2.7.11.24]
  MAPK8 (118632456): mitogen-activated protein kinase 8 isoform X1 [K04440; EC 2.7.11.24]
  MAPK10 (118642157): mitogen-activated protein kinase 10 isoform X1 [K04440; EC 2.7.11.24]
  MAPK13 (118621004): mitogen-activated protein kinase 13 [K04441; EC 2.7.11.24]
  MAPK14 (118621005): mitogen-activated protein kinase 14 isoform X1 [K04441; EC 2.7.11.24]
  MAPK12 (118641186): mitogen-activated protein kinase 12 [K04441; EC 2.7.11.24]
  MAPK11 (118641187): mitogen-activated protein kinase 11 [K04441; EC 2.7.11.24]
  JUN (118627223): transcription factor AP-1 [K04448]
  JUND (118616461): transcription factor jun-D [K04449]
  MAPK7 (118641262): mitogen-activated protein kinase 7 [K04464; EC 2.7.11.24]
  CHUK (118632312): inhibitor of nuclear factor kappa-B kinase subunit alpha isoform X1 [K04467; EC 2.7.11.10]
  FOSL1 (118627953): fos-related antigen 1 [K04502]
  IL1B (118630740): interleukin-1 beta [K04519]
  IFNG (118624687): interferon gamma [K04687]
  NFKBIA (118617230): NF-kappa-B inhibitor alpha [K04734]
  RELA (118628367): transcription factor p65 [K04735]
  IL17RA (118623995): interleukin-17 receptor A isoform X1 [K05164]
  IL17RB (118633317): interleukin-17 receptor B isoform X1 [K05165]
  IL17RC (118633242): interleukin-17 receptor C isoform X1 [K05166]
  IL17RE (118633367): LOW QUALITY PROTEIN: interleukin-17 receptor E [K05168]
  IL6 (118620458): interleukin-6 isoform X1 [K05405]
  TBK1 (118624185): serine/threonine-protein kinase TBK1 isoform X1 [K05410; EC 2.7.11.10]
  CSF3 (118634776): LOW QUALITY PROTEIN: granulocyte colony-stimulating factor [K05423]
  CSF2 (118615980): granulocyte-macrophage colony-stimulating factor [K05427]
  IL5 (118643573): interleukin-5 [K05428]
  IL4 (118616277): interleukin-4 [K05430]
  IL13 (118616327): interleukin-13 [K05435]
  IL17A (118620819): interleukin-17A [K05489]
  IL17B (118616050): interleukin-17B [K05490]
  IL17C (118638978): interleukin-17C [K05491]
  IL17D (118623855): interleukin-17D [K05492]
  IL25 (118616866): interleukin-25 [K05493]
  IL17F (118621408): interleukin-17F [K05494]
  118626364: growth-regulated protein homolog gamma-like [K05505]
  118643206: growth-regulated protein homolog [K05505]
  118643274: growth-regulated protein homolog gamma-like [K05505]
  CXCL5 (118626277): C-X-C motif chemokine 5 [K05506]
  MAPK4 (118619318): mitogen-activated protein kinase 4 [K06855; EC 2.7.11.24]
  118621676: LOW QUALITY PROTEIN: mitogen-activated protein kinase 6-like [K06855; EC 2.7.11.24]
  MAPK6 (118635829): mitogen-activated protein kinase 6 [K06855; EC 2.7.11.24]
  IKBKB (118622317): inhibitor of nuclear factor kappa-B kinase subunit beta isoform X1 [K07209; EC 2.7.11.10]
  IKBKG (118635619): NF-kappa-B essential modulator isoform X1 [K07210]
  IKBKE (118637482): inhibitor of nuclear factor kappa-B kinase subunit epsilon [K07211; EC 2.7.11.10]
  MMP13 (118628046): matrix metalloproteinase-13 (collagenase 3) [K07994; EC 3.4.24.-]
  FOSB (118639216): protein fosB isoform X1 [K09029]
  HSP90B1 (118624183): endoplasmin [K09487]
  TRAF4 (118634970): TNF receptor-associated factor 4 [K09848]
  TRAF5 (118637497): TNF receptor-associated factor 5 isoform X1 [K09849]
  118626319: C-X-C motif chemokine 15-like [K10030]
  118636257: interleukin-8-like [K10030]
  CXCL8 (118643469): interleukin-8 [K10030]
  CEBPB (118618639): CCAAT/enhancer-binding protein beta [K10048]
  USP25 (118617468): ubiquitin carboxyl-terminal hydrolase 25 [K11849; EC 3.4.19.12]
  TNFAIP3 (118621121): tumor necrosis factor alpha-induced protein 3 isoform X1 [K11859; EC 3.4.19.12]
  PTGS2 (118637857): prostaglandin G/H synthase 2 [K11987; EC 1.14.99.1]
  CXCL10 (118618117): C-X-C motif chemokine 10 [K12671]
  TAB3 (118635648): TGF-beta-activated kinase 1 and MAP3K7-binding protein 3 isoform X1 [K12793]
  SRSF1 (118634010): serine/arginine-rich splicing factor 1 isoform X1 [K12890]
  ELAVL1 (118615268): ELAV-like protein 1 [K13088]
  MUC5B (118643135): LOW QUALITY PROTEIN: mucin-5B [K13908]
  MUC5AC (118643136): LOW QUALITY PROTEIN: mucin-5AC [K13908]
  118634634: C-C motif chemokine 2-like [K14624]
  CCL20 (118625758): C-C motif chemokine 20 [K14625]
  118634641: C-C motif chemokine 11 [K16597]
  MAPK15 (118643256): mitogen-activated protein kinase 15 [K19603; EC 2.7.11.24]
  CCL17 (118639602): C-C motif chemokine 17 [K21083]
  TRAF3IP2 (118620688): adaptor protein CIKS [K21124]
  118637947: protein S100-A7-like [K21126]
  118637972: protein S100-A7-like [K21126]
  S100A8 (118637337): protein S100-A8 [K21127]
  S100A9 (118637896): protein S100-A9 [K21128]
  LCN2 (118629753): lipocalin 2 [K21129]
